Organism: Poseidonocella sedimentorum. Proteins placed by automatic annotation (unreviewed entries).

Member: 4-hydroxybenzoate polyprenyltransferase (EC 2.5.1.39). Genes: ubiA (SAMN04515673_10946, A0A1I6EBE8)
  all-trans-octaprenyl diphosphate + 4-hydroxybenzoate = 4-hydroxy-3-(all-trans-octaprenyl)benzoate + diphosphate [RHEA:27782]
Member: 2-methoxy-6-polyprenyl-1,4-benzoquinol methylase (EC 2.1.1.201); demethylmenaquinone methyltransferase (EC 2.1.1.163). Genes: ubiE (SAMN04515673_102185, A0A1I6D597)
  a 2-methoxy-6-(all-trans-polyprenyl)benzene-1,4-diol + S-adenosyl-L-methionine = a 5-methoxy-2-methyl-3-(all-trans-polyprenyl)benzene-1,4-diol + S-adenosyl-L-homocysteine + H(+) [RHEA:28286]
  a 2-demethylmenaquinol + S-adenosyl-L-methionine = a menaquinol + S-adenosyl-L-homocysteine + H(+) [RHEA:42640]
Member: 3-demethylubiquinol 3-O-methyltransferase (EC 2.1.1.64); 2-polyprenyl-6-hydroxyphenol methylase (EC 2.1.1.222). Genes: ubiG (SAMN04515673_11526, A0A1I6EML4)
  a 3-demethylubiquinol + S-adenosyl-L-methionine = a ubiquinol + S-adenosyl-L-homocysteine + H(+) [RHEA:44380]
  a 3-(all-trans-polyprenyl)benzene-1,2-diol + S-adenosyl-L-methionine = a 2-methoxy-6-(all-trans-polyprenyl)phenol + S-adenosyl-L-homocysteine + H(+) [RHEA:31411]
Other members. Genes: SAMN04515673_102186 (A0A1I6D525), SAMN04515673_10323 (A0A1I6DDF9), SAMN04515673_10932 (A0A1I6EAV4)

Pathway: ubiquinone biosynthesis (cofactor biosynthesis) in Poseidonocella sedimentorum.
